# RNA processing > pre-mRNA splicing > spliceosome assembly and disassembly > Intron-Lariat Spliceosome (ILS) complex > component STIPL

Organism: Physcomitrium patens
Source: MapMan bin assignment (PLAZA 5.0)

Genes assigned to this bin (2):
- LOC112274892 (septin and tuftelin-interacting protein 1 homolog 1)
- LOC112296102 (septin and tuftelin-interacting protein 1 homolog 1)

Identifier: 16.2.7.3.2
Parent bin: RNA processing > pre-mRNA splicing > spliceosome assembly and disassembly > Intron-Lariat Spliceosome (ILS) complex
